RNA degradation - Nostocoides sp. HKS02
KEGG pathway teh03018
Organism: Nostocoides sp. HKS02 (Prokaryotes > Bacteria > Actinomycetota > Nostocoides)
Projected from a reference pathway through KEGG orthologs, so not all of it need apply to this organism.
Class: Genetic Information Processing > Folding, sorting and degradation

The correct processing, quality control and turnover of cellular RNA molecules are critical to many aspects in the expression of genetic information. In eukaryotes, two major pathways of mRNA decay exist and both pathways are initiated by poly(A) shortening of the mRNA. In the 5' to 3' pathway, this is followed by decapping which then permits the 5' to 3' exonucleolytic degradation of transcripts. In the 3' to 5' pathway, the exosome, a large multisubunit complex, plays a key role. The exosome exists in archaeal cells, too. In bacteria, endoribonuclease E, a key enzyme involved in RNA decay and processing, organizes a protein complex called degradosome. RNase E or R interacts with the phosphate-dependent exoribonuclease polynucleotide phosphorylase, DEAD-box helicases, and additional factors in the RNA-degrading complex.

Genes
GKE56_07535: Rne/Rng family ribonuclease [K08300; EC 3.1.26.12]
GKE56_02310: polyribonucleotide nucleotidyltransferase [K00962; EC 2.7.7.8]
GKE56_02060: RecQ family ATP-dependent DNA helicase [K03654; EC 5.6.2.4]
GKE56_08575: transcription termination factor Rho [K03628]
GKE56_02385: RNase J family beta-CASP ribonuclease [K12574; EC 3.1.-.-]
dnaK (GKE56_13570): molecular chaperone DnaK [K04043]
groL (GKE56_15110): chaperonin GroEL [K04077; EC 5.6.1.7]
groL (GKE56_16605): chaperonin GroEL [K04077; EC 5.6.1.7]
GKE56_14665: RNA degradosome polyphosphate kinase [K00937; EC 2.7.4.1]
GKE56_13110: CCA tRNA nucleotidyltransferase [K00970; EC 2.7.7.19]
